Organism: Musa acuminata
Source: BananaCyc enzyme list, placed on PMN pathways by enzyme name (computationally predicted pathway/genome database)

Reaction steps:
1. nicotinamide + H2O => ammonium + nicotinate (EC 3.5.1.19)
   enzyme: nicotinamidase, encoded by MA06_G13940, MA01_G14640, MA08_G13250, MA09_G14270
   follows step 5
2. nicotinate + 5-phospho-α-D-ribose 1-diphosphate + ATP + H2O => β-nicotinate D-ribonucleotide + diphosphate + ADP + phosphate (EC 6.3.4.21)
   enzyme: nicotinate phosphoribosyltransferase, encoded by MA11_G17290, MA02_G10100
3. β-nicotinate D-ribonucleotide + ATP + H+ => nicotinate adenine dinucleotide + diphosphate (EC 2.7.7.18)
   enzyme: nicotinate-mononucleotide adenylyltransferase, encoded by MA01_G00680
4. ATP + nicotinate adenine dinucleotide + L-glutamine + H2O => H+ + L-glutamate + AMP + diphosphate + NAD+ (EC 6.3.5.1)
   enzyme: NAD+ synthetase, glutamine dependent, encoded by MA02_G07730
5. a [histone]-N6-acetyl-L-lysine + NAD+ + H2O => a [histone]-L-lysine + 2''-O-acetyl-ADP-ribose + nicotinamide (EC 2.3.1.286)
   no enzyme is linked to this step in the database

Genes (8): MA06_G13940, MA01_G14640, MA08_G13250, MA09_G14270, MA11_G17290, MA02_G10100, MA01_G00680, MA02_G07730

This is the pathway NAD salvage pathway V (PNC V cycle)

Identifier: PWY3O-4107
Synonyms: Preiss-Handler pathway
Pathway class: NAD Biosynthesis
Linked pathways: β-nicotinate D-ribonucleotide -> NAD de novo biosynthesis II (from tryptophan) -> nicotinate riboside salvage pathway I; nicotinamide -> nicotinamide riboside salvage pathway II; NAD+ -> NAD salvage pathway IV (from nicotinamide riboside)
Evidence in the reference record: computational
References: PMID 11884393

Summary (from the reference record of this pathway):
Nicotinamide adenine dinucleotide (NAD) is an essential cofactor for cellular redox reactions and energy metabolism. NAD also has been shown to be an important substrate in a variety of biological processes, including transcriptional regulation, DNA repair, calcium-dependent signaling pathways, calorie-restriction-mediated life-span extension and age-associated diseases [PMID 12736687, 12648681]. NAD appears to affect these processes by regulating the Sir2p family of NAD-dependent deacetylases (Sirtuins) [PMID 12648681]. 

There are a number of pathways for NAD biosynthesis. In yeast and most other organisms, the two major pathways are de novo synthesis of NAD (the de novo pathway) and regeneration of NAD from its nicotinamide degradation products (the NAD salvage pathway) [PMID 12972620, 12648681]. NAD is synthesized de novo from tryptophan via kynurenine [PMID 12972620]. In this pathway tryptophan is converted to nicotinic acid mononucleotide (NAMN) in 6 enzymatic steps (catalyzed by Bna1-2p, and Bna4-7p) and one non-enzymatic step [PMID 12972620]. At NAMN the de novo pathway converges with the NAD salvage pathway and the last two steps to NAD are shared [PMID 12972620, 12648681]. In the yeast NAD salvage pathway, the vitamin precursors nicotinamide and nicotinic acid are converted to NAMN, the point of convergence with the de novo pathway [PMID 12648681]. The steps from nicotinic acid to NAD were elucidated by Preiss and Handler and are sometimes referred to as the Preiss-Handler pathway [PMID 13416279, 13563526]. Yeast can also import extracellular nicotinic acid into the cell by the permease Tna1p and then convert it into NAD via the Preiss-Handler pathway [PMID 12648681].

There are four additional pathways for synthesizing NAD in yeast: two salvage pathways from the vitamin precursor nicotinamide riboside (NR) and two salvage pathways from nicotinic acid riboside (NaR) [PMID 15137942, 17482543, 17914902]. Three of these salvage pathways converge first with the NAD salvage pathway and then with the de novo pathway, while the fourth, the NR salvage pathway I, is independent of both of these pathways. In the NR salvage pathway I, NR is phosphorylated to nicotinamide mononucleotide by the kinase Nrk1p, and then adenylated to NAD by Nma1p or Nma2p [PMID 15137942]. Bacteria such as Haemophilus influenza that lack the enzymes of the de novo and Preiss-Handler pathway can synthesize NAD from NR and nicotinamide mononucleotide as well [PMID 15137942]. Humans also appear to have this NR salvage pathway [PMID 15137942]. Yeast have a second NR salvage pathway (NR salvage pathway II) that is independent of Nrk1p; in NR salvage pathway II NR is split into a ribosyl product and nicotinamide, which is subsequently converted to NAD via enzymes of the NAD salvage pathway and de novo pathway [PMID 17482543]. The initial steps in the two NaR salvage pathways are similar to those of the NR salvage pathways and are catalyzed by the same enzymes; Nrk1p catalyzes the first step in the NR and NaR salvage pathways I and Urh1p and Pnp1p catalyze the first steps of the NR and NaR salvage pathways II [PMID 17914902].
